Gluconeogenesis in Drosophila busckii

Class: Carbohydrate biosynthesis. Proteins placed by automatic annotation (unreviewed entries).

Member: fructose-bisphosphatase (EC 3.1.3.11). Genes: Dbus_chr2Lg2363 (A0A0M4E3A9)
  beta-D-fructose 1,6-bisphosphate + H2O = beta-D-fructose 6-phosphate + phosphate [RHEA:11064]
Member: triose-phosphate isomerase (EC 5.3.1.1). Genes: Dbus_chr3Rg996 (A0A0M4EI44)
  D-glyceraldehyde 3-phosphate = dihydroxyacetone phosphate [RHEA:18585]
